A KEGG organism pathway
Organism: Streptomyces yangpuensis (Prokaryotes > Bacteria > Actinomycetota > Streptomyces)
The steps and any description are KEGG's general ones. This genome's genes are matched to them by orthology.

## Reaction sequence 1
1. alpha-D-Glucose => alpha-D-Glucose 6-phosphate. ATP + alpha-D-Glucose <=> ADP + alpha-D-Glucose 6-phosphate (R01786, EC 2.7.1.2). Catalysed by glucokinase: NRK68_09670, NRK68_15365, NRK68_25470, NRK68_27835. Alternatively: Polyphosphate + alpha-D-Glucose <=> Polyphosphate + alpha-D-Glucose 6-phosphate (R02189, EC 2.7.1.63). Catalysed by polyphosphate glucokinase: NRK68_21820.
2. alpha-D-Glucose 6-phosphate <=> D-Fructose 6-phosphate (R13199, EC 5.3.1.9). Catalysed by glucose-6-phosphate isomerase: pgi (NRK68_08610).
3. D-Fructose 6-phosphate => D-Fructose 1,6-bisphosphate. ATP + D-Fructose 6-phosphate <=> ADP + D-Fructose 1,6-bisphosphate (R00756, EC 2.7.1.11). Catalysed by 6-phosphofructokinase 2: NRK68_30550; ATP-dependent phosphofructokinase / diphosphate-dependent phosphofructokinase: NRK68_05330, NRK68_09635, NRK68_23755.
4. D-Fructose 1,6-bisphosphate <=> Glycerone phosphate + D-Glyceraldehyde 3-phosphate (R01068, EC 4.1.2.13). Catalysed by fructose-bisphosphate aldolase, class II: NRK68_03685, fbaA (NRK68_18025).
5. Glycerone phosphate <=> D-Glyceraldehyde 3-phosphate. D-Glyceraldehyde 3-phosphate <=> Glycerone phosphate (R01015, EC 5.3.1.1). Catalysed by triosephosphate isomerase (TIM): tpiA (NRK68_08625).
6. D-Glyceraldehyde 3-phosphate <=> 3-Phospho-D-glyceroyl phosphate. D-Glyceraldehyde 3-phosphate + Orthophosphate + NAD+ <=> 3-Phospho-D-glyceroyl phosphate + NADH + H+ (R01061, EC 1.2.1.12). Catalysed by glyceraldehyde 3-phosphate dehydrogenase (phosphorylating): gap (NRK68_08635), NRK68_28940, gap (NRK68_33155).
7. 3-Phospho-D-glyceroyl phosphate <=> 3-Phospho-D-glycerate. ATP + 3-Phospho-D-glycerate <=> ADP + 3-Phospho-D-glyceroyl phosphate (R01512, EC 2.7.2.3). Catalysed by phosphoglycerate kinase: NRK68_08630.
8. 3-Phospho-D-glycerate <=> 2-Phospho-D-glycerate. 2-Phospho-D-glycerate <=> 3-Phospho-D-glycerate (R01518, EC 5.4.2.11). Catalysed by 2,3-bisphosphoglycerate-dependent phosphoglycerate mutase: NRK68_15560.
9. 2-Phospho-D-glycerate <=> Phosphoenolpyruvate. 2-Phospho-D-glycerate <=> Phosphoenolpyruvate + H2O (R00658, EC 4.2.1.11). Catalysed by enolase 1/2/3: eno (NRK68_13695), eno (NRK68_30840).
10. Phosphoenolpyruvate => Pyruvate. ATP + Pyruvate <=> ADP + Phosphoenolpyruvate (R00200, EC 2.7.1.40). Catalysed by pyruvate kinase: pyk (NRK68_08940), pyk (NRK68_23740).

## Reaction sequence 2
1. Oxaloacetate => Phosphoenolpyruvate. GTP + Oxaloacetate <=> GDP + Phosphoenolpyruvate + CO2 (R00431, EC 4.1.1.32). Catalysed by phosphoenolpyruvate carboxykinase (GTP): NRK68_21350. Alternatively: ITP + Oxaloacetate <=> IDP + Phosphoenolpyruvate + CO2 (R00726, EC 4.1.1.32). Catalysed by phosphoenolpyruvate carboxykinase (GTP): NRK68_21350.
2. Phosphoenolpyruvate <=> 2-Phospho-D-glycerate. Reaction R00658 (eno), as in step 9 of reaction sequence 1.
3. 2-Phospho-D-glycerate <=> 3-Phospho-D-glycerate. Reaction R01518 (NRK68_15560), as in step 8 of reaction sequence 1.
4. 3-Phospho-D-glycerate <=> 3-Phospho-D-glyceroyl phosphate. Reaction R01512 (NRK68_08630), as in step 7 of reaction sequence 1.
5. 3-Phospho-D-glyceroyl phosphate <=> D-Glyceraldehyde 3-phosphate. Reaction R01061 (gap, NRK68_28940), as in step 6 of reaction sequence 1.
6. D-Glyceraldehyde 3-phosphate <=> Glycerone phosphate. Reaction R01015 (tpiA), as in step 5 of reaction sequence 1.
7. Glycerone phosphate + D-Glyceraldehyde 3-phosphate <=> D-Fructose 1,6-bisphosphate. Reaction R01068 (NRK68_03685, fbaA), as in step 4 of reaction sequence 1.
8. D-Fructose 1,6-bisphosphate => D-Fructose 6-phosphate. D-Fructose 1,6-bisphosphate + H2O <=> D-Fructose 6-phosphate + Orthophosphate (R00762, EC 3.1.3.11). Catalysed by fructose-1,6-bisphosphatase II: glpX (NRK68_21775).

## Reaction sequence 3
1. Pyruvate + Thiamin diphosphate => 2-(alpha-Hydroxyethyl)thiamine diphosphate. Pyruvate + Thiamin diphosphate <=> 2-(alpha-Hydroxyethyl)thiamine diphosphate + CO2 (R00014, EC 1.2.4.1). Catalysed by pyruvate dehydrogenase E1 component subunit alpha: pdhA (NRK68_01765); pyruvate dehydrogenase E1 component subunit beta: NRK68_01770; pyruvate dehydrogenase E1 component: aceE (NRK68_09950), aceE (NRK68_10870).
2. 2-(alpha-Hydroxyethyl)thiamine diphosphate + Enzyme N6-(lipoyl)lysine <=> [Dihydrolipoyllysine-residue acetyltransferase] S-acetyldihydrolipoyllysine + Thiamin diphosphate (R03270, EC 1.2.4.1). Catalysed by pyruvate dehydrogenase E1 component subunit alpha: pdhA; pyruvate dehydrogenase E1 component subunit beta: NRK68_01770; pyruvate dehydrogenase E1 component: aceE.
3. [Dihydrolipoyllysine-residue acetyltransferase] S-acetyldihydrolipoyllysine <=> Acetyl-CoA + Enzyme N6-(dihydrolipoyl)lysine. Acetyl-CoA + Enzyme N6-(dihydrolipoyl)lysine <=> CoA + [Dihydrolipoyllysine-residue acetyltransferase] S-acetyldihydrolipoyllysine (R02569, EC 2.3.1.12). Catalysed by pyruvate dehydrogenase E2 component (dihydrolipoyllysine-residue acetyltransferase): NRK68_01775, sucB (NRK68_09940).
Alternative to steps 1-3: Pyruvate => Acetyl-CoA. Pyruvate + CoA + NAD+ <=> Acetyl-CoA + CO2 + NADH + H+ (R00209, EC 1.2.1.104). Catalysed by pyruvate dehydrogenase E1 component subunit alpha: pdhA; pyruvate dehydrogenase E1 component subunit beta: NRK68_01770; pyruvate dehydrogenase E1 component: aceE; dihydrolipoyl dehydrogenase: lpdA (NRK68_09935); pyruvate dehydrogenase E2 component (dihydrolipoyllysine-residue acetyltransferase): NRK68_01775, sucB. Alternatively: 2 Reduced ferredoxin + Acetyl-CoA + CO2 + 2 H+ <=> 2 Oxidized ferredoxin + Pyruvate + CoA (R01196, EC 1.2.7.11). Catalysed by 2-oxoglutarate/2-oxoacid ferredoxin oxidoreductase subunit alpha: NRK68_19860; 2-oxoglutarate/2-oxoacid ferredoxin oxidoreductase subunit beta: NRK68_19855.
4. Enzyme N6-(dihydrolipoyl)lysine <=> Enzyme N6-(lipoyl)lysine. Enzyme N6-(dihydrolipoyl)lysine + NAD+ <=> Enzyme N6-(lipoyl)lysine + NADH + H+ (R07618, EC 1.8.1.4). Catalysed by dihydrolipoyl dehydrogenase: lpdA.

## Further reactions
alpha-D-Glucose <=> beta-D-Glucose (R01602, EC 5.1.3.3). Catalysed by aldose 1-epimerase: NRK68_18015, NRK68_25805.
beta-D-Glucose => beta-D-Glucose 6-phosphate. ATP + beta-D-Glucose <=> ADP + beta-D-Glucose 6-phosphate (R01600, EC 2.7.1.2). Catalysed by glucokinase: NRK68_09670, NRK68_15365, NRK68_25470, NRK68_27835.
beta-D-Glucose => beta-D-Glucose 6-phosphate. Polyphosphate + beta-D-Glucose <=> Polyphosphate + beta-D-Glucose 6-phosphate (R02187, EC 2.7.1.63). Catalysed by polyphosphate glucokinase: NRK68_21820.
alpha-D-Glucose 6-phosphate <=> beta-D-Glucose 6-phosphate (R02739, EC 5.3.1.9). Catalysed by glucose-6-phosphate isomerase: pgi.
alpha-D-Glucose 6-phosphate <=> beta-D-Fructose 6-phosphate (R02740, EC 5.3.1.9). Catalysed by glucose-6-phosphate isomerase: pgi.
D-Fructose 6-phosphate <=> D-Fructose 1,6-bisphosphate. Diphosphate + D-Fructose 6-phosphate <=> Orthophosphate + D-Fructose 1,6-bisphosphate (R00764, EC 2.7.1.90). Catalysed by ATP-dependent phosphofructokinase / diphosphate-dependent phosphofructokinase: NRK68_05330, NRK68_09635, NRK68_23755.
Pyruvate <=> Phosphoenolpyruvate. ATP + Pyruvate + H2O <=> AMP + Phosphoenolpyruvate + Orthophosphate (R00199, EC 2.7.9.2). Catalysed by pyruvate, water dikinase: ppsA (NRK68_01900).
Pyruvate <=> Phosphoenolpyruvate. ATP + Pyruvate + Orthophosphate <=> AMP + Phosphoenolpyruvate + Diphosphate (R00206, EC 2.7.9.1). Catalysed by pyruvate, orthophosphate dikinase: ppdK (NRK68_11295).
Acetyl-CoA => Acetate. ATP + Acetate + CoA <=> ADP + Acetyl-CoA + Orthophosphate (R00229, EC 6.2.1.13). Catalysed by acetate---CoA ligase (ADP-forming): NRK68_14735.
Acetate => Acetyl-CoA. ATP + Acetate + CoA <=> AMP + Diphosphate + Acetyl-CoA (R00235, EC 6.2.1.1). Catalysed by acetyl-CoA synthetase: acsA (NRK68_01760), acs (NRK68_18340), NRK68_27620.
Acetaldehyde <=> Acetate. Acetaldehyde + NAD+ + H2O <=> Acetate + NADH + H+ (R00710, EC 1.2.1.3). Catalysed by aldehyde dehydrogenase (NAD+): NRK68_04385, NRK68_06315, NRK68_07605, NRK68_10650, NRK68_18635, NRK68_21080.
Acetaldehyde <=> Acetate. Acetaldehyde + NADP+ + H2O <=> Acetate + NADPH + H+ (R00711, EC 1.2.1.-). Catalysed by aldehyde dehydrogenase: NRK68_04580.
Ethanol <=> Acetaldehyde. Ethanol + NADP+ <=> Acetaldehyde + NADPH + H+ (R00746, EC 1.1.1.2). Catalysed by alcohol dehydrogenase (NADP+): NRK68_21230.
Ethanol <=> Acetaldehyde. Ethanol + NAD+ <=> Acetaldehyde + NADH + H+ (R00754, EC 1.1.1.1). Catalysed by S-(hydroxymethyl)glutathione dehydrogenase / alcohol dehydrogenase: NRK68_07600, NRK68_10520.
D-Glucose => alpha-D-Glucose 6-phosphate. Protein N(pi)-phospho-L-histidine + D-Glucose <=> Protein histidine + alpha-D-Glucose 6-phosphate (R02738, EC 2.7.1.199). Catalysed by sugar PTS system EIIA component: NRK68_05865.
Salicin => Salicin 6-phosphate. Protein N(pi)-phospho-L-histidine + Salicin <=> Protein histidine + Salicin 6-phosphate (R04394, EC 2.7.1.-). Catalysed by sugar PTS system EIIA component: NRK68_05865.
Salicin 6-phosphate => beta-D-Glucose 6-phosphate. Salicin 6-phosphate + H2O <=> Salicyl alcohol + beta-D-Glucose 6-phosphate (R05134, EC 3.2.1.86). Catalysed by 6-phospho-beta-glucosidase: NRK68_12020, NRK68_28410.
Arbutin => Arbutin 6-phosphate. Protein N(pi)-phospho-L-histidine + Arbutin <=> Protein histidine + Arbutin 6-phosphate (R05132, EC 2.7.1.-). Catalysed by sugar PTS system EIIA component: NRK68_05865.
Arbutin 6-phosphate => beta-D-Glucose 6-phosphate. Arbutin 6-phosphate + H2O <=> Hydroquinone + beta-D-Glucose 6-phosphate (R05133, EC 3.2.1.86). Catalysed by 6-phospho-beta-glucosidase: NRK68_12020, NRK68_28410.

## Compounds on the reference map, across all species
Pyruvate; Acetyl-CoA; D-Glucose; Acetate; Oxaloacetate; Thiamin diphosphate; Phosphoenolpyruvate; Acetaldehyde; D-Fructose 6-phosphate; D-Glucose 1-phosphate; Glycerone phosphate; D-Glyceraldehyde 3-phosphate; (S)-Lactate; 3-Phospho-D-glycerate; beta-D-Glucose; 3-Phospho-D-glyceroyl phosphate; alpha-D-Glucose; D-Fructose 1,6-bisphosphate; Ethanol; 2-Phospho-D-glycerate; alpha-D-Glucose 6-phosphate; 2,3-Bisphospho-D-glycerate; beta-D-Glucose 6-phosphate; Salicin; 2-(alpha-Hydroxyethyl)thiamine diphosphate; Arbutin; Arbutin 6-phosphate; Salicin 6-phosphate; Enzyme N6-(lipoyl)lysine; Enzyme N6-(dihydrolipoyl)lysine; [Dihydrolipoyllysine-residue acetyltransferase] S-acetyldihydrolipoyllysine

Name of this pathway: Glycolysis / Gluconeogenesis - Streptomyces yangpuensis
KEGG pathway syan00010
Class: Metabolism > Carbohydrate metabolism

Glycolysis is the process of converting glucose into pyruvate and generating small amounts of ATP (energy) and NADH (reducing power). It is a central pathway that produces important precursor metabolites: six-carbon compounds of glucose-6P and fructose-6P and three-carbon compounds of glycerone-P, glyceraldehyde-3P, glycerate-3P, phosphoenolpyruvate, and pyruvate. Acetyl-CoA, another important precursor metabolite, is produced by oxidative decarboxylation of pyruvate. When the enzyme genes of this pathway are examined in completely sequenced genomes, the reaction steps of three-carbon compounds from glycerone-P to pyruvate form a conserved core module, which is found in almost all organisms and which sometimes contains operon structures in bacterial genomes. Gluconeogenesis is a synthesis pathway of glucose from noncarbohydrate precursors. It is essentially a reversal of glycolysis with minor variations of alternative paths.

## Modules complete in this genome
Glycolysis, core module involving three-carbon compounds (M00002)
Gluconeogenesis, oxaloacetate => fructose-6P (M00003)
Glycolysis (Embden-Meyerhof pathway), glucose => pyruvate (M00001)
Pyruvate oxidation, pyruvate => acetyl-CoA (M00307)

## Related pathways
Citrate cycle (TCA cycle); Pentose phosphate pathway; Starch and sucrose metabolism; Pyruvate metabolism; Propanoate metabolism; Carbon fixation by Calvin cycle
